Organism: Oryctolagus cuniculus. Proteins placed by automatic annotation (unreviewed entries).

Member: thymidylate synthase (EC 2.1.1.45). Genes: TYMS (G1SVL8)
  dUMP + (6R)-5,10-methylene-5,6,7,8-tetrahydrofolate = 7,8-dihydrofolate + dTMP [RHEA:12104]
Other members. Genes: ENSOCUG00000037631.1 (A0A5F9D9R4)

Pathway: dTTP biosynthesis (pyrimidine metabolism) in Oryctolagus cuniculus.
